EMBL GEMs Alloscardovia macacae UMA81212: Inorganic Ion Transport and Metabolism
Organism: Alloscardovia macacae UMA81212
14 reactions and 6 genes.
The model file names no subsystems; reactions are grouped by the subsystem or pathway that their identifiers have in BiGG, VMH, KEGG or MetaCyc, so a group may be only a fragment of its pathway.

reaction | equation | compartment | EC | gene rule | PMID
Calcium / sodium antiporter (1:1) | Calcium [cytosol] + Sodium [periplasm] <-> Sodium [cytosol] + Calcium [periplasm] | several | - | - | -
Chloride transport out via proton antiport (2:1) (periplasm) | H+ [cytosol] + 2 Chloride [periplasm] -> 2 Chloride [cytosol] + H+ [periplasm] | several | - | WP_086105903.1 or WP_086107203.1 | -
Copper (Cu+2) ABC transporter (periplasm) | ATP [cytosol] + Cu2+ [cytosol] + H2O [cytosol] -> ADP [cytosol] + H+ [cytosol] + Phosphate [cytosol] + Cu2+ [periplasm] | several | 3.6.3.4 | WP_086107173.1 | -
Sodium proton antiporter (H:NA is 2) (periplasm) | Sodium [cytosol] + 2 H+ [periplasm] -> 2 H+ [cytosol] + Sodium [periplasm] | several | - | WP_086106206.1 | -
Sodium transport out via proton antiport (cytoplasm to periplasm) | Sodium [cytosol] + H+ [periplasm] -> H+ [cytosol] + Sodium [periplasm] | several | - | WP_086105933.1 | -
Ammonia reversible transport (periplasm) | Ammonium [periplasm] <-> Ammonium [cytosol] | several | - | none (spontaneous) | -
Cobalt (Co+2) ABC transporter (periplasm) | ATP [cytosol] + Co2+ [cytosol] + H2O [cytosol] -> ADP [cytosol] + H+ [cytosol] + Phosphate [cytosol] + Co2+ [periplasm] | several | - | WP_086107173.1 | -
Cobalt transport in via permease (no H+) | Co2+ [periplasm] -> Co2+ [cytosol] | several | - | - | -
Potassium transport in via proton symport (periplasm) | H+ [periplasm] + Potassium [periplasm] -> H+ [cytosol] + Potassium [cytosol] | several | - | WP_086106305.1 | -
Potassium transport out via proton antiport (periplasm) | Potassium [cytosol] + H+ [periplasm] -> H+ [cytosol] + Potassium [periplasm] | several | - | WP_086105933.1 | -
Nickle (Ni+2) ABC transporter (periplasm) | ATP [cytosol] + H2O [cytosol] + Nickel [cytosol] -> ADP [cytosol] + H+ [cytosol] + Phosphate [cytosol] + Nickel [periplasm] | several | 3.6.3.24 | WP_086107173.1 | -
Nickel (+2) transport in via permease (no H+) | Nickel [periplasm] -> Nickel [cytosol] | several | - | - | -
Zinc (Zn+2) ABC transporter, efflux (periplasm) | ATP [cytosol] + H2O [cytosol] + Zinc [cytosol] -> ADP [cytosol] + H+ [cytosol] + Phosphate [cytosol] + Zinc [periplasm] | several | 3.6.3.5 | WP_086107173.1 | -
Zinc (Zn+2) transport via ABC system (periplasm) | ATP [cytosol] + H2O [cytosol] + Zinc [periplasm] -> ADP [cytosol] + H+ [cytosol] + Phosphate [cytosol] + Zinc [cytosol] | several | 3.6.3.5 | - | -